Organism: Microcebus murinus. Proteins placed by automatic annotation (unreviewed entries).

Sub-pathway: (R)-noradrenaline from dopamine
Step 1 of 1: dopamine beta-monooxygenase (EC 1.14.17.1). Genes: DBH (A0A8C5V2P1)
  dopamine + 2 L-ascorbate + O2 = (R)-noradrenaline + 2 monodehydro-L-ascorbate radical + H2O [RHEA:19117]

Pathway: (R)-noradrenaline biosynthesis (catecholamine biosynthesis) in Microcebus murinus.
